Organism: Physcomitrium patens
Source: MapMan bin assignment (MapMan store resource 542)

Genes assigned to this bin (13):
pp3c3_23940v3.1, pp3c12_24350v3.1, pp3c14_18960v3.1, pp3c16_7490v3.1, pp3c25_8610v3.1, pp3c17_12760v3.1, pp3c25_8630v3.1, pp3c3_31350v3.1, pp3c6_6900v3.1, pp3c5_22750v3.1, pp3c16_7480v3.1, pp3c4_6000v3.1, pp3c16_7540v3.1

MapMan bin: RNA biosynthesis > transcriptional regulation > transcription factor (SBP)
Identifier: 15.5.18
Parent bin: RNA biosynthesis > transcriptional regulation
